FMN biosynthesis in Nostoc flagelliforme CCNUN1

Class: Cofactor biosynthesis. Proteins placed by automatic annotation (unreviewed entries).

Sub-pathway: FMN from riboflavin (ATP route)
Step 1 of 1: riboflavin kinase (EC 2.7.1.26); FAD synthase (EC 2.7.7.2). Genes: COO91_02244 (A0A2K8SLL1)
  riboflavin + ATP = FMN + ADP + H(+) [RHEA:14357]
  FMN + ATP + H(+) = FAD + diphosphate [RHEA:17237]
